L-tryptophan biosynthesis in Phaeobacter porticola

Class: Amino-acid biosynthesis. Proteins placed by automatic annotation (unreviewed entries).

Sub-pathway: L-tryptophan from chorismate
Step 1 of 5: anthranilate synthase (EC 4.1.3.27). Genes: trpE (PhaeoP97_01693, A0A1L3I4P9)
  chorismate + L-glutamine = anthranilate + pyruvate + L-glutamate + H(+) [RHEA:21732]
Step 2 of 5: anthranilate phosphoribosyltransferase (EC 2.4.2.18). Genes: trpD (PhaeoP97_01696, A0A1L3I4W7)
  N-(5-phospho-beta-D-ribosyl)anthranilate + diphosphate = 5-phospho-alpha-D-ribose 1-diphosphate + anthranilate [RHEA:11768]
Step 3 of 5: phosphoribosylanthranilate isomerase (EC 5.3.1.24). Genes: trpF (PhaeoP97_02867, A0A1L3I806)
  N-(5-phospho-beta-D-ribosyl)anthranilate = 1-(2-carboxyphenylamino)-1-deoxy-D-ribulose 5-phosphate [RHEA:21540]
Step 4 of 5: indole-3-glycerol-phosphate synthase (EC 4.1.1.48). Genes: trpC (PhaeoP97_01698, A0A1L3I4Q8)
  1-(2-carboxyphenylamino)-1-deoxy-D-ribulose 5-phosphate + H(+) = (1S,2R)-1-C-(indol-3-yl)glycerol 3-phosphate + CO2 + H2O [RHEA:23476]
Step 5 of 5: tryptophan synthase (EC 4.2.1.20). Genes: trpA (PhaeoP97_02860, A0A1L3I834), trpB (PhaeoP97_02866, A0A1L3I8A1)
  (1S,2R)-1-C-(indol-3-yl)glycerol 3-phosphate + L-serine = D-glyceraldehyde 3-phosphate + L-tryptophan + H2O [RHEA:10532]
